MapMan bin: Protein modification > glycosylation > N-linked glycosylation > dolichol-phosphate-linked oligosaccharide precursor assembly > alpha-1,3/1,6-mannosyltransferase (ALG2)
Species: Actinidia chinensis
Database: MapMan bin assignment (PLAZA 5.0)
Identifier: 18.1.1.4.4
Parent bin: Protein modification > glycosylation > N-linked glycosylation > dolichol-phosphate-linked oligosaccharide precursor assembly

Genes assigned to this bin (2):
- Actinidia18802
- Actinidia35211
